# Complement and coagulation cascades - Hipposideros armiger (great roundleaf bat)
KEGG pathway hai04610
Organism: Hipposideros armiger (great roundleaf bat) (Eukaryotes > Animals > Mammals > Chiroptera)
The steps and any description are KEGG's general ones. This genome's genes are matched to them by orthology.
Class: Organismal Systems > Immune system

The complement system is a proteolytic cascade in blood plasma and a mediator of innate immunity, a nonspecific defense mechanism against pathogens. There are three pathways of complement activation: the classical pathway, the lectin pathway, and the alternative pathway. All of these pathways generate a crucial enzymatic activity that, in turn, generates the effector molecules of complement. The main consequences of complement activation are the opsonization of pathogens, the recruitment of inflammatory and immunocompetent cells, and the direct killing of pathogens. Blood coagulation is another series of proenzyme-to-serine protease conversions, culminating the formation of thrombin, the enzyme responsible for the conversion of soluble fibrinogen to the insoluble fibrin clot. Protease-activated receptors, such as those activated by thrombin, are members of G protein-coupled receptors and function as a mediator of innate immunity. The kallikrein-kinin system is an endogenous metabolic cascade, triggering of which results in the release of vasoactive kinins (bradykinin-related peptides). Kinin peptides are implicated in many physiological and pathological processes including the regulation of blood pressure and sodium homeostasis, inflammatory processes, and the cardioprotective effects of preconditioning.

Interactions and regulation (reference wiring, genes placed by orthology):
  F7 activates Coagulation factor VIIa.
  The complex of Complement C3(H2O) + CFD activates Complement C3(H2O)/Complement factor Bb.
  SERPINC1/SERPINA5 inhibits Coagulation factor IXa.
  The complex of Coagulation factor IXa + Coagulation factor VIIIa activates F10.
  F10 activates Coagulation factor Xa.
  The complex of VWF + F8 activates Coagulation factor VIIIa.
  SERPINC1/SERPING1 inhibits Coagulation factor XIa, Coagulation factor XIIa and Plasma kallikrein.
  Coagulation factor XIIa activates KLKB1.
  KLKB1 activates Plasma kallikrein.
  Plasma kallikrein activates F12 and KNG1.
  F12 activates Coagulation factor XIIa.
  KNG1 activates Bradykinin.
  Bradykinin activates BDKRB1/BDKRB2.
  Coagulation factor XIa activates F9.
  F9 activates Coagulation factor IXa.
  SERPING1 inhibits C1QA group (C1QA, C1QB, C1QC, C1R, C1S) and the complex of MBL2/109378116 [MBL] + MASP1/MASP2.
  C1QA group activates C4A.
  C4A activates Complement component 4b/Complement component 2a.
  The complex of MBL2/109378116 [MBL] + MASP1/MASP2 activates C4A.
  CFD activates the complex of Complement C3(H2O) + CFB.
  TFPI inhibits Coagulation factor VIIa and Coagulation factor Xa.
  The complex of F3 + Coagulation factor VIIa activates F10.
  The complex of Coagulation factor Xa + Coagulation factor Va activates F2.
  F2 activates Thrombin.
  Thrombin activates FGA/FGB/FGG, F13A1/F13B, F2R, F2RL2/F2RL3, CPB2 and C5.
  C5 activates Complement component 5b and C5a anaphylatoxin.
  C5a anaphylatoxin activates C5AR1.
  F13A1/F13B activates Coagulation factor XIIIa.
  CPB2 inhibits Plasmin.
  Plasmin activates C5.
  FGA/FGB/FGG activates Fibrin.
  F5 activates Coagulation factor Va.
  SERPINA5 inhibits APC.
  APC inhibits SERPINE1 group (SERPINE1, SERPINB2, SERPINA5, SERPINE2).
  APC activates F2R.
  SERPINE1 group inhibits PLAT and PLAU.
  PLAU activates PLAUR.
  C3a anaphylatoxin activates C3AR1.
  The complex of Complement component 3b + CFD activates Complement component 3b/Complement factor Bb.
  CFD activates the complex of Complement component 3b + CFB.
  109380459 [CFHR1_2_3]/109380457 [CFHR4] inhibits CFH.
  SERPINC1/SERPINA5 inhibits Coagulation factor Xa.
  The complex of Thrombin + THBD + PROCR activates PROC.
  PROC activates APC.
  The complex of APC + PROS1 inhibits Coagulation factor Va and Coagulation factor VIIIa.
  A2M inhibits PLAU.
  SERPINA1/SERPING1 inhibits PLAU.
  The complex of C4BPA group (C4BPA, C4BPB, CD46, 109378212 [CD46]) + CFI activates Complement component 4b.
  Complement component 4b/Complement component 2a/Complement component 3b activates C5.
  Complement component 3b/Complement factor Bb activates C5.
  The complex of CFI + CFH group (CFH, CR1, CD46, 109378212 [CD46]) activates Complement component 3b.
  Complement component 3b activates VSIG4 and CR1.
  SERPINC1 group (SERPINC1, SERPINA5, SERPIND1, SERPINE2) inhibits Thrombin.
  A2M inhibits Thrombin.
  A2M inhibits Plasmin.
  SERPINF2 group (SERPINF2, SERPINA1, SERPINE2, SERPING1) inhibits Plasmin.
  CD59 inhibits Complement component 5b.
  The complex of CFI + CR1 activates Complement iC3b.
  Complement iC3b activates VSIG4, CR1, CR2, ITGB2/109374167 [ITGAM] and ITGB2.
  Complement component 3d activates CR2.
  CLU inhibits Complement component 5b.
  VTN inhibits the complex of C6 group (C6, C7, C8A, C8B, C8G, C9) + Complement component 5b.

Genes:
  MASP1 (109371149): mannan-binding lectin serine protease 1 isoform X1 [K03992; EC 3.4.21.-]
  KNG1 (109371464): kininogen-1 isoform X1 [K03898]
  PLAU (109371644): urokinase-type plasminogen activator [K01348; EC 3.4.21.73]
  SERPING1 (109371651): plasma protease C1 inhibitor isoform X1 [K04001]
  PROC (109371798): vitamin K-dependent protein C isoform X1 [K01344; EC 3.4.21.69]
  F13A1 (109371983): coagulation factor XIII A chain [K03917; EC 2.3.2.13]
  ITGB2 (109372101): integrin beta-2 [K06464]
  C5AR1 (109372198): C5a anaphylatoxin chemotactic receptor 1 [K04010]
  SERPINE2 (109372629): glia-derived nexin [K16643]
  TFPI (109372705): tissue factor pathway inhibitor [K03909]
  A2M (109372738): alpha-2-macroglobulin [K03910]
  C3AR1 (109372741): LOW QUALITY PROTEIN: C3a anaphylatoxin chemotactic receptor [K04009]
  PLAUR (109372770): urokinase plasminogen activator surface receptor [K03985]
  SERPINB2 (109372888): plasminogen activator inhibitor 2 [K19821]
  CFB (109373064): complement factor B isoform X1 [K01335; EC 3.4.21.47]
  C4A (109373128): complement component 4 [K03989]
  VWF (109373317): von Willebrand factor [K03900]
  F8 (109373614): coagulation factor VIII isoform X1 [K03899]
  C1R (109373632): complement C1r subcomponent isoform X1 [K01330; EC 3.4.21.41]
  C1S (109373658): complement C1s subcomponent [K01331; EC 3.4.21.42]
  ADTRP (109374143): androgen-dependent TFPI-regulating protein [K29010]
  109374167: integrin alpha-M-like isoform X1 [K06461]
  C4BPB (109374496): C4b-binding protein beta chain [K04003]
  CD55 (109374502): complement decay-accelerating factor [K04006]
  CR2 (109374503): complement receptor type 2 [K04012]
  C4BPA (109374509): C4b-binding protein alpha chain isoform X1 [K04002]
  C6 (109374586): complement component C6 [K03995]
  MBL2 (109375218): mannose-binding protein C isoform X1 [K03991]
  PROS1 (109375938): vitamin K-dependent protein S [K03908]
  C7 (109376173): complement component C7 [K03996]
  C8B (109377006): complement component C8 beta chain [K03998]
  C8A (109377008): complement component C8 alpha chain [K03997]
  CR1 (109377857): complement receptor type 1 isoform X1 [K04011]
  109378116: mannose-binding protein A-like isoform X1 [K03991]
  109378212: membrane cofactor protein [K04007]
  CFI (109379435): complement factor I [K01333; EC 3.4.21.45]
  CLU (109379556): clusterin [K17252]
  F13B (109380432): coagulation factor XIII B chain [K03906]
  CFH (109380456): complement factor H isoform X1 [K04004]
  109380457: complement factor H-related protein 4 [K23816]
  109380459: complement factor H-related protein 1/2/3 [K23815]
  CD59 (109381160): CD59 glycoprotein [K04008]
  MASP2 (109381284): mannan-binding lectin serine protease 2 isoform X1 [K03993; EC 3.4.21.104]
  F3 (109381644): tissue factor [K03901]
  C8G (109381704): complement component C8 gamma chain isoform X1 [K03999]
  F2R (109381883): proteinase-activated receptor 1 isoform X1 [K03914]
  F2RL2 (109381928): proteinase-activated receptor 3 [K04235]
  FGB (109381993): fibrinogen beta chain [K03904]
  FGA (109382026): fibrinogen alpha chain [K03903]
  FGG (109382027): fibrinogen gamma chain [K03905]
  F2RL3 (109382389): proteinase-activated receptor 4 [K04236]
  BDKRB2 (109382719): B2 bradykinin receptor [K03916]
  BDKRB1 (109382720): B1 bradykinin receptor [K03915]
  SERPINA1 (109382721): alpha-1-antitrypsin [K03984]
  SERPINA5 (109382731): plasma serine protease inhibitor [K03913]
  F10 (109383929): coagulation factor X [K01314; EC 3.4.21.6]
  F7 (109383930): coagulation factor VII isoform X1 [K01320; EC 3.4.21.21]
  SERPINE1 (109385046): plasminogen activator inhibitor 1 [K03982]
  VTN (109385176): vitronectin [K06251]
  F5 (109385363): coagulation factor V [K03902]
  SERPINC1 (109385716): antithrombin-III [K03911]
  C5 (109385735): complement C5 [K03994]
  PLAT (109386253): tissue-type plasminogen activator [K01343; EC 3.4.21.68]
  SERPINF2 (109386888): alpha-2-antiplasmin [K03983]
  C9 (109387068): complement component C9 [K04000]
  F9 (109388665): coagulation factor IX [K01321; EC 3.4.21.22]
  PROCR (109389545): endothelial protein C receptor [K06557]
  F12 (109389742): coagulation factor XII isoform X1 [K01328; EC 3.4.21.38]
  VSIG4 (109390083): V-set and immunoglobulin domain-containing protein 4 isoform X1 [K19822]
  F2 (109390173): prothrombin [K01313; EC 3.4.21.5]
  THBD (109390443): LOW QUALITY PROTEIN: thrombomodulin [K03907]
  CFD (109390585): complement factor D [K01334; EC 3.4.21.46]
  CPB2 (109391288): carboxypeptidase B2 isoform X1 [K01300; EC 3.4.17.20]
  SERPIND1 (109394888): heparin cofactor 2 [K03912]
  CD46 (109395298): membrane cofactor protein isoform X1 [K04007]
  KLKB1 (109395838): plasma kallikrein isoform X1 [K01324; EC 3.4.21.34]
  C1QB (109396733): complement C1q subcomponent subunit B [K03987]
  C1QC (109396734): complement C1q subcomponent subunit C [K03988]
  C1QA (109396736): complement C1q subcomponent subunit A isoform X1 [K03986]

Compounds on the reference map, across all species:
Fibrin; Bradykinin; Plasmin; Thrombin; Coagulation factor Xa; Plasma kallikrein; C3a anaphylatoxin; Coagulation factor IXa; Coagulation factor XIa; Coagulation factor VIIa; Coagulation factor XIIa; Coagulation factor Va; Coagulation factor VIIIa; C5a anaphylatoxin; Complement component 2a; Complement component 2b; Complement component 3b; Complement component 3f; Complement iC3b; Complement component 3dg; Complement component 3c; Complement component 3d; Complement C3(H2O); Complement factor Bb; Complement component 4a; Complement component 4b; Complement component 4c; Complement component 4d; Complement component 5b; Coagulation factor XIIIa; APC

Related pathways:
  Platelet activation; B cell receptor signaling pathway; Inflammatory mediator regulation of TRP channels
